Pyrimidine metabolism - Pseudanabaena sp. ABRG5-3
KEGG pathway pser00240
Organism: Pseudanabaena sp. ABRG5-3 (Prokaryotes > Bacteria > Cyanobacteriota > Pseudanabaena)
Derived from the reference map by orthology, which does not show that the pathway is active here.
Class: Metabolism > Nucleotide metabolism

Pyrimidine ribonucleotide biosynthesis, UMP => UDP/UTP,CDP/CTP (module M00052, complete in this genome)
1) UMP <=> UDP. ATP + UMP <=> ADP + UDP (R00158, EC 2.7.4.22). Catalysed by uridylate kinase: pyrH (ABRG53_2906).
2) UDP <=> UTP. ATP + UDP <=> ADP + UTP (R00156, EC 2.7.4.6). Catalysed by nucleoside-diphosphate kinase: ndk (ABRG53_3984).
3) UTP => CTP. ATP + UTP + Ammonia <=> ADP + Orthophosphate + CTP (R00571, EC 6.3.4.2). Catalysed by CTP synthase: pyrG (ABRG53_1476). Alternatively: ATP + UTP + L-Glutamine + H2O <=> ADP + Orthophosphate + CTP + L-Glutamate (R00573, EC 6.3.4.2). Catalysed by CTP synthase: pyrG.
4) CTP <=> CDP. ATP + CDP <=> ADP + CTP (R00570, EC 2.7.4.6). Catalysed by nucleoside-diphosphate kinase: ndk.

De novo pyrimidine biosynthesis, glutamine (+ PRPP) => UMP (module M00051, partly present)
1) L-Glutamine => Carbamoyl phosphate. 2 ATP + L-Glutamine + HCO3- + H2O <=> 2 ADP + Orthophosphate + L-Glutamate + Carbamoyl phosphate (R00575, EC 6.3.5.5). Catalysed by carbamoyl-phosphate synthase large subunit: carB (ABRG53_1866); carbamoyl-phosphate synthase small subunit: carA (ABRG53_3022).
2) Carbamoyl phosphate => N-Carbamoyl-L-aspartate. Carbamoyl phosphate + L-Aspartate <=> Orthophosphate + N-Carbamoyl-L-aspartate (R01397, EC 2.1.3.2). Catalysed by aspartate carbamoyltransferase catalytic subunit: pyrB (ABRG53_0200).
3) N-Carbamoyl-L-aspartate <=> (S)-Dihydroorotate. (S)-Dihydroorotate + H2O <=> N-Carbamoyl-L-aspartate (R01993, EC 3.5.2.3). Catalysed by dihydroorotase: pyrC (ABRG53_2202), pyrC (ABRG53_3180).
4) (S)-Dihydroorotate <=> Orotate. (S)-Dihydroorotate + Quinone <=> Orotate + Hydroquinone (R01868, EC 1.3.5.2). Catalysed by dihydroorotate dehydrogenase: pyrD (ABRG53_2566).
5) Orotate + 5-Phospho-alpha-D-ribose 1-diphosphate <=> Orotidine 5'-phosphate. Orotidine 5'-phosphate + Diphosphate <=> Orotate + 5-Phospho-alpha-D-ribose 1-diphosphate (R01870, EC 2.4.2.10). Catalysed by orotate phosphoribosyltransferase: pyrE (ABRG53_4089); uridine monophosphate synthetase: pyrE (ABRG53_1090).
6) Orotidine 5'-phosphate => UMP. Orotidine 5'-phosphate <=> UMP + CO2 (R00965, EC 4.1.1.23). Catalysed by orotidine-5'-phosphate decarboxylase: pyrF (ABRG53_2362); uridine monophosphate synthetase: pyrE.

Further reactions
  3-Ureidopropionate => beta-Alanine. 3-Ureidopropionate + H2O <=> beta-Alanine + CO2 + Ammonia (R00905, EC 3.5.1.6). Catalysed by beta-ureidopropionase / N-carbamoyl-L-amino-acid hydrolase: amaB (ABRG53_c026).
  (R)-3-Ureidoisobutyrate => (R)-3-Amino-2-methylpropanoate. (R)-3-Ureidoisobutyrate + H2O <=> (R)-3-Amino-2-methylpropanoate + CO2 + Ammonia (R04666, EC 3.5.1.6). Catalysed by beta-ureidopropionase / N-carbamoyl-L-amino-acid hydrolase: amaB.
  dUDP <=> dUTP. ATP + dUDP <=> ADP + dUTP (R02331, EC 2.7.4.6). Catalysed by nucleoside-diphosphate kinase: ndk.
  dUTP => dUMP. dUTP + H2O <=> dUMP + Diphosphate (R02100, EC 3.6.1.23). Catalysed by dUTP diphosphatase: dut (ABRG53_2567).
  dTDP <=> dTTP. ATP + dTDP <=> ADP + dTTP (R02093, EC 2.7.4.6). Catalysed by nucleoside-diphosphate kinase: ndk.
  Uracil => UMP. UMP + Diphosphate <=> Uracil + 5-Phospho-alpha-D-ribose 1-diphosphate (R00966, EC 2.4.2.9). Catalysed by uracil phosphoribosyltransferase: upp (ABRG53_2372); pyrimidine operon attenuation protein / uracil phosphoribosyltransferase: pyrR (ABRG53_3540).
  UMP => Uridine. UMP + H2O <=> Uridine + Orthophosphate (R00963, EC 3.1.3.5). Catalysed by 5'/3'-nucleotidase: surE (ABRG53_0825), surE (ABRG53_2859); 5'-nucleotidase / UDP-sugar diphosphatase: ABRG53_4298.
  dUMP => Deoxyuridine. dUMP + H2O <=> Deoxyuridine + Orthophosphate (R02102, EC 3.1.3.5). Catalysed by 5'/3'-nucleotidase: surE; 5'-nucleotidase / UDP-sugar diphosphatase: ABRG53_4298.
  dTMP => Thymidine. dTMP + H2O <=> Thymidine + Orthophosphate (R01569, EC 3.1.3.5). Catalysed by 5'/3'-nucleotidase: surE; 5'-nucleotidase / UDP-sugar diphosphatase: ABRG53_4298.
  dTTP => dTMP. dTTP + H2O <=> dTMP + Diphosphate (R11323, EC 3.6.1.-). Catalysed by nucleoside triphosphate pyrophosphatase: maf (ABRG53_0920).
  UTP => UMP. UTP + H2O <=> UMP + Diphosphate (R00662, EC 3.6.1.-). Catalysed by nucleoside triphosphate pyrophosphatase: maf.
  UTP => dUTP. dUTP + Thioredoxin disulfide + H2O <=> UTP + Thioredoxin (R02023, EC 1.17.4.2). Catalysed by ribonucleotide reductase, class II: ABRG53_0545.
  CTP => CMP. CTP + H2O <=> CMP + Diphosphate (R00515, EC 3.6.1.-). Catalysed by nucleoside triphosphate pyrophosphatase: maf.
  Cytosine => Uracil. Cytosine + H2O <=> Uracil + Ammonia (R00974, EC 3.5.4.1). Catalysed by cytosine/creatinine deaminase: ABRG53_0663.
  CMP => Cytidine. CMP + H2O <=> Cytidine + Orthophosphate (R00511, EC 3.1.3.5). Catalysed by 5'/3'-nucleotidase: surE; 5'-nucleotidase / UDP-sugar diphosphatase: ABRG53_4298.
  CMP <=> CDP. ATP + CMP <=> ADP + CDP (R00512, EC 2.7.4.25). Catalysed by pantoate ligase / CMP/dCMP kinase: panC (ABRG53_1559).
  dCDP <=> dCTP. ATP + dCDP <=> ADP + dCTP (R02326, EC 2.7.4.6). Catalysed by nucleoside-diphosphate kinase: ndk.
  dCMP => dUMP. dCMP + H2O <=> dUMP + Ammonia (R01663, EC 3.5.4.12). Catalysed by dCMP deaminase: ABRG53_2436.
  dCMP => Deoxycytidine. dCMP + H2O <=> Deoxycytidine + Orthophosphate (R01664, EC 3.1.3.5). Catalysed by 5'/3'-nucleotidase: surE; 5'-nucleotidase / UDP-sugar diphosphatase: ABRG53_4298.
  dCMP <=> dCDP. ATP + dCMP <=> ADP + dCDP (R01665, EC 2.7.4.25). Catalysed by pantoate ligase / CMP/dCMP kinase: panC.
  2'-Deoxy-5-hydroxymethylcytidine-5'-diphosphate => 2'-Deoxy-5-hydroxymethylcytidine-5'-triphosphate. 2'-Deoxy-5-hydroxymethylcytidine-5'-diphosphate + ATP <=> 2'-Deoxy-5-hydroxymethylcytidine-5'-triphosphate + ADP (R00139, EC 2.7.4.6). Catalysed by nucleoside-diphosphate kinase: ndk.
  CTP => dCTP. dCTP + Thioredoxin disulfide + H2O <=> CTP + Thioredoxin (R02022, EC 1.17.4.2). Catalysed by ribonucleotide reductase, class II: ABRG53_0545.
  5-Methylcytosine => Thymine. 5-Methylcytosine + H2O <=> Thymine + Ammonia (R01411, EC 3.5.4.1). Catalysed by cytosine/creatinine deaminase: ABRG53_0663.
  3'-UMP => Uridine. 3'-UMP + H2O <=> Uridine + Orthophosphate (R01877, EC 3.1.3.6). Catalysed by 5'/3'-nucleotidase: surE.
  3'-CMP => Cytidine. 3'-CMP + H2O <=> Cytidine + Orthophosphate (R02370, EC 3.1.3.6). Catalysed by 5'/3'-nucleotidase: surE.

Modules complete in this genome
  Pyrimidine ribonucleotide biosynthesis, UMP => UDP/UTP,CDP/CTP (M00052)
